L-histidine biosynthesis in Yeosuana aromativorans

Class: Amino-acid biosynthesis. Proteins placed by automatic annotation (unreviewed entries).

Sub-pathway: L-histidine from 5-phospho-alpha-D-ribose 1-diphosphate
Step 1 of 9: ATP phosphoribosyltransferase (EC 2.4.2.17). Genes: hisG (GCM10007962_24460, A0A8J3FHN2)
  1-(5-phospho-beta-D-ribosyl)-ATP + diphosphate = 5-phospho-alpha-D-ribose 1-diphosphate + ATP [RHEA:18473]
Step 3 of 9: phosphoribosyl-AMP cyclohydrolase (EC 3.5.4.19); phosphoribosyl-ATP diphosphatase (EC 3.6.1.31). Genes: hisIE (GCM10007962_24530, A0A8J3BPQ7)
  1-(5-phospho-beta-D-ribosyl)-5'-AMP + H2O = 1-(5-phospho-beta-D-ribosyl)-5-[(5-phospho-beta-D-ribosylamino)methylideneamino]imidazole-4-carboxamide [RHEA:20049]
  1-(5-phospho-beta-D-ribosyl)-ATP + H2O = 1-(5-phospho-beta-D-ribosyl)-5'-AMP + diphosphate + H(+) [RHEA:22828]
Step 4 of 9: 1-(5-phosphoribosyl)-5-[(5-phosphoribosylamino)methylideneamino]imidazole-4-carboxamide isomerase (EC 5.3.1.16). Genes: hisA (GCM10007962_24510, A0A8J3BKQ7)
  1-(5-phospho-beta-D-ribosyl)-5-[(5-phospho-beta-D-ribosylamino)methylideneamino]imidazole-4-carboxamide = 5-[(5-phospho-1-deoxy-D-ribulos-1-ylimino)methylamino]-1-(5-phospho-beta-D-ribosyl)imidazole-4-carboxamide [RHEA:15469]
Step 5 of 9: imidazole glycerol-phosphate synthase (EC 4.3.2.10). Genes: hisF (GCM10007962_24520, A0A8J3BLB5)
  5-[(5-phospho-1-deoxy-D-ribulos-1-ylimino)methylamino]-1-(5-phospho-beta-D-ribosyl)imidazole-4-carboxamide + L-glutamine = D-erythro-1-(imidazol-4-yl)glycerol 3-phosphate + 5-amino-1-(5-phospho-beta-D-ribosyl)imidazole-4-carboxamide + L-glutamate + H(+) [RHEA:24793]
Step 5 of 9: imidazole glycerol-phosphate synthase (EC 4.3.2.10); glutaminase (EC 3.5.1.2). Genes: hisH (GCM10007962_24500, A0A8J3BL40)
  5-[(5-phospho-1-deoxy-D-ribulos-1-ylimino)methylamino]-1-(5-phospho-beta-D-ribosyl)imidazole-4-carboxamide + L-glutamine = D-erythro-1-(imidazol-4-yl)glycerol 3-phosphate + 5-amino-1-(5-phospho-beta-D-ribosyl)imidazole-4-carboxamide + L-glutamate + H(+) [RHEA:24793]
  L-glutamine + H2O = L-glutamate + NH4(+) [RHEA:15889]
Step 6 of 9: imidazoleglycerol-phosphate dehydratase (EC 4.2.1.19); histidinol-phosphatase (EC 3.1.3.15). Genes: hisB (GCM10007962_24490, A0A8J3BPI0)
  D-erythro-1-(imidazol-4-yl)glycerol 3-phosphate = 3-(imidazol-4-yl)-2-oxopropyl phosphate + H2O [RHEA:11040]
  L-histidinol phosphate + H2O = L-histidinol + phosphate [RHEA:14465]
Step 7 of 9: histidinol-phosphate transaminase (EC 2.6.1.9). Genes: hisC (GCM10007962_24480, A0A8J3FHJ3)
  L-histidinol phosphate + 2-oxoglutarate = 3-(imidazol-4-yl)-2-oxopropyl phosphate + L-glutamate [RHEA:23744]
Step 9 of 9: histidinol dehydrogenase (EC 1.1.1.23). Genes: hisD (GCM10007962_24470, A0A8J3FKP1)
  L-histidinol + 2 NAD(+) + H2O = L-histidine + 2 NADH + 3 H(+) [RHEA:20641]
